MapMan bin: Photosynthesis > photophosphorylation > cytochrome b6/f complex > assembly > CCS cytochrome f/c6 maturation system (system II)
Species: Arabidopsis thaliana
Database: MapMan bin assignment (MapMan store resource 532)
Identifier: 1.1.2.9.2
Parent bin: Photosynthesis > photophosphorylation > cytochrome b6/f complex > assembly
Child terms with annotated genes: Photosynthesis > photophosphorylation > cytochrome b6/f complex > assembly > CCS cytochrome f/c6 maturation system (system II) > assembly factor (CcsA) (1); Photosynthesis > photophosphorylation > cytochrome b6/f complex > assembly > CCS cytochrome f/c6 maturation system (system II) > assembly factor (Ccs1/CcsB) (1); Photosynthesis > photophosphorylation > cytochrome b6/f complex > assembly > CCS cytochrome f/c6 maturation system (system II) > assembly factor (Ccs5/CcdA) (1)

Photosynthesis > photophosphorylation > cytochrome b6/f complex > assembly > CCS cytochrome f/c6 maturation system (system II) > assembly factor (CcsA) (1):
- ccsA (cytochrome c biogenesis protein)

Photosynthesis > photophosphorylation > cytochrome b6/f complex > assembly > CCS cytochrome f/c6 maturation system (system II) > assembly factor (Ccs1/CcsB) (1):
- AT1G49380 (cytochrome c biogenesis protein family)

Photosynthesis > photophosphorylation > cytochrome b6/f complex > assembly > CCS cytochrome f/c6 maturation system (system II) > assembly factor (Ccs5/CcdA) (1):
- CcdA (cytochrome c biogenesis protein family)
